RNA biosynthesis > DNA-dependent RNA polymerase (Pol) complexes
Lolium perenne, MapMan bin assignment (PLAZA 5.0)

Identifier: 15.1
Parent bin: RNA biosynthesis
Child terms with annotated genes: RNA biosynthesis > DNA-dependent RNA polymerase (Pol) complexes > Pol I catalytic components (1); RNA biosynthesis > DNA-dependent RNA polymerase (Pol) complexes > Pol II catalytic components (3); RNA biosynthesis > DNA-dependent RNA polymerase (Pol) complexes > Pol III catalytic components (3); RNA biosynthesis > DNA-dependent RNA polymerase (Pol) complexes > Pol IV catalytic components (6); RNA biosynthesis > DNA-dependent RNA polymerase (Pol) complexes > Pol V catalytic components (7); RNA biosynthesis > DNA-dependent RNA polymerase (Pol) complexes > Pol I-V shared regulatory components (20)

RNA biosynthesis > DNA-dependent RNA polymerase (Pol) complexes > Pol I catalytic components (1):
- V3.Lp_chr1_0G9208

RNA biosynthesis > DNA-dependent RNA polymerase (Pol) complexes > Pol II catalytic components (3):
- V3.Lp_chr7_0.1G6690
- V3.Lp_chr4_0G8956
- V3.Lp_chr7_0.1G6704

RNA biosynthesis > DNA-dependent RNA polymerase (Pol) complexes > Pol III catalytic components (3):
- V3.Lp_chr6_0G5302
- V3.Lp_chr6_0G9668
- V3.Lp_chr7_0.1G4694

RNA biosynthesis > DNA-dependent RNA polymerase (Pol) complexes > Pol IV catalytic components (6):
- V3.Lp_chr1_0G4278
- V3.Lp_chr1_0G4286
- V3.Lp_chr2_0G22540
- V3.Lp_chr3_0G8434
- V3.Lp_chr6_0G4556
- V3.Lp_chr7_0.1G6890

RNA biosynthesis > DNA-dependent RNA polymerase (Pol) complexes > Pol V catalytic components (7):
- V3.Lp_chr2_0G22540
- V3.Lp_chr3_0G25454
- V3.Lp_chr3_0G8434
- V3.Lp_chr5_0G10200
- V3.Lp_chr6_0G3218
- V3.Lp_chr6_0G4556
- V3.Lp_chr7_0.1G6890

RNA biosynthesis > DNA-dependent RNA polymerase (Pol) complexes > Pol I-V shared regulatory components (20):
- V3.Lp_chr2_0G17234
- V3.Lp_chr5_0G14278
- V3.Lp_chr7_0.1G10724
- V3.Lp_chr4_0G29108
- V3.Lp_chr1_0G4250
- V3.Lp_chr2_0G17246
- V3.Lp_chr5_0G15662
- V3.Lp_chr3_0G18574
- V3.Lp_chr2_0G10534
- V3.Lp_chr1_0G4268
- V3.Lp_chr5_0G4680
- V3.Lp_chr5_0G7968
- V3.Lp_chr4_0G16774
- V3.Lp_chr1_0G13596
- V3.Lp_chr4_0G27940
- V3.Lp_chr3_0G14014
- V3.Lp_chr5_0G4252
- V3.Lp_chr2_0G4292
- V3.Lp_chr2_0G20648
- V3.Lp_chr1_0G12916
